Organism: Utricularia gibba
Source: MapMan bin assignment (PLAZA 5.0)

Genes assigned to this bin (1):
- unitig_21.g20501

MapMan bin: Protein biosynthesis > organelle machinery > plastidial ribosome > plastidial ribosome-associated proteins > ribosome biogenesis factor (CRASS)
Identifier: 17.7.2.3.3
Parent bin: Protein biosynthesis > organelle machinery > plastidial ribosome > plastidial ribosome-associated proteins
